L-phenylalanine biosynthesis in Flexilinea flocculi

Class: Amino-acid biosynthesis. Proteins placed by automatic annotation (unreviewed entries).

Sub-pathway: phenylpyruvate from prephenate
Step 1 of 1: prephenate dehydratase (EC 4.2.1.51). Genes: pheA (ATC1_12562, A0A0K8PBI4)
  prephenate + H(+) = 3-phenylpyruvate + CO2 + H2O [RHEA:21648]
Step 1 of 1: prephenate dehydratase (EC 4.2.1.51); chorismate mutase (EC 5.4.99.5). Genes: ATC1_11200 (A0A0K8P9E3)
  prephenate + H(+) = 3-phenylpyruvate + CO2 + H2O [RHEA:21648]
  chorismate = prephenate [RHEA:13897]
